Cytoskeleton organisation > actin and tubulin folding > Prefoldin co-chaperone complex > component PFD3
Oryza sativa Kitaake, MapMan bin assignment (PLAZA 5.0)

Identifier: 20.3.2.3
Parent bin: Cytoskeleton organisation > actin and tubulin folding > Prefoldin co-chaperone complex

Genes assigned to this bin (1):
- OsKitaake12g178000
